Pathway: Taurine and hypotaurine metabolism - Flaviflexus ciconiae
KEGG pathway flh00430
Organism: Flaviflexus ciconiae (Prokaryotes > Bacteria > Actinomycetota > Flaviflexus)
The steps and any description are KEGG's general ones. This genome's genes are matched to them by orthology.
Class: Metabolism > Metabolism of other amino acids

[Phosphate acetyltransferase-acetate kinase pathway, acetyl-CoA => acetate (module M00579, complete in this genome)]
(1) Acetyl-CoA <=> Acetyl phosphate. Acetyl-CoA + Orthophosphate <=> CoA + Acetyl phosphate (R00230, EC 2.3.1.8). Catalysed by phosphate acetyltransferase: EJ997_05895.
(2) Acetyl phosphate <=> Acetate. ATP + Acetate <=> ADP + Acetyl phosphate (R00315, EC 2.7.2.1). Catalysed by acetate kinase: EJ997_05900.

[Further reactions]
L-Alanine <=> Pyruvate. L-Alanine + NAD+ + H2O <=> Pyruvate + Ammonia + NADH + H+ (R00396, EC 1.4.1.1). Catalysed by alanine dehydrogenase: ald (EJ997_03575).

[Modules complete in this genome]
Phosphate acetyltransferase-acetate kinase pathway, acetyl-CoA => acetate (M00579)
